# Vesicle trafficking > post-Golgi trafficking > target membrane fusion > membrane fusion complexes > Qc-type SNARE components > SYP5-group component

Organism: Ceratophyllum demersum
Source: MapMan bin assignment (PLAZA 5.0)

Genes assigned to this bin (2):
- CDE02G1066
- CDE09G0058

Identifier: 22.3.5.1.4.1
Parent bin: Vesicle trafficking > post-Golgi trafficking > target membrane fusion > membrane fusion complexes > Qc-type SNARE components
